Lipopolysaccharide Biosynthesis / Recycling in Dechloromonas agitata is5
Subsystem of EMBL GEMs Dechloromonas agitata is5, a genome-scale metabolic model of Dechloromonas agitata is5. It holds 38 reactions and 28 genes.
The model file names no subsystems; reactions are grouped by the subsystem or pathway that their identifiers have in BiGG, VMH, KEGG or MetaCyc, so a group may be only a fragment of its pathway.

- D-Arabinose 5-phosphate + H2O + Phosphoenolpyruvate => 3-Deoxy-D-manno-octulosonate 8-phosphate + Phosphate in the cytosol. 3-deoxy -D-manno-octulosonic -acid 8-phosphate synthase (EC 2.5.1.55), encoded by WP_027458553.1.
- H2O + 3-Deoxy-D-manno-octulosonate 8-phosphate => 3-Deoxy-D-manno-2-octulosonate + Phosphate in the cytosol. 3-deoxy-manno-octulosonate-8-phosphatase (EC 3.1.3.45), encoded by WP_027457707.1.
- CTP + 3-Deoxy-D-manno-2-octulosonate => CMP-3-deoxy-D-manno-octulosonate + Diphosphate in the cytosol. 3-deoxy-manno-octulosonate cytidylyltransferase (EC 2.7.7.38), encoded by WP_027459161.1.
- CMP-3-deoxy-D-manno-octulosonate + 2,3,2'3'-Tetrakis(beta-hydroxymyristoyl)-D-glucosaminyl-1,6-beta-D-glucosamine 1,4'-bisphosphate => CMP + H+ + KDO-lipid IV(A) in the cytosol. 3-deoxy-D-manno-octulosonic acid transferase (EC 2.4.99.12), encoded by WP_027457259.1.
- CMP-3-deoxy-D-manno-octulosonate + KDO-lipid IV(A) => CMP + H+ + KDO(2)-lipid IV(A) in the cytosol. 3-deoxy-D-manno-octulosonic acid transferase (EC 2.4.99.13), encoded by WP_027457259.1.
- Dodecanoyl-ACP (n-C12:0ACP) + KDO(2)-lipid IV(A) => Acyl carrier protein + KDO(2)-lipid IV(A) with laurate in the cytosol. Endotoxin Synthesis (lauroyl transferase) (EC 2.3.1.241), encoded by WP_027456793.1 or WP_027456794.1.
- (R)-3-Hydroxytetradecanoyl-[acyl-carrier protein] + UDP-N-acetyl-D-glucosamine <=> Acyl carrier protein + UDP-3-O-(3-hydroxytetradecanoyl)-N-acetylglucosamine in the cytosol. UDP-N-acetylglucosamine acyltransferase (EC 2.3.1.129), encoded by WP_027458597.1 or (WP_027458475.1 and WP_027458597.1).
- H2O + UDP-3-O-(3-hydroxytetradecanoyl)-N-acetylglucosamine => Acetate + UDP-3-O-(3-hydroxytetradecanoyl)-D-glucosamine in the cytosol. UDP-3-O-acetylglucosamine deacetylase (EC 3.5.1.108), encoded by WP_027457660.1.
- (R)-3-Hydroxytetradecanoyl-[acyl-carrier protein] + UDP-3-O-(3-hydroxytetradecanoyl)-D-glucosamine => Acyl carrier protein + H+ + UDP-2,3-bis(3-hydroxytetradecanoyl)glucosamine in the cytosol. UDP-3-O-(3-hydroxymyristoyl)glucosamine acyltransferase (EC 2.3.1.191), encoded by WP_027458599.1.
- 2,3-Bis(3-hydroxytetradecanoyl)-beta-D-glucosaminyl 1-phosphate + UDP-2,3-bis(3-hydroxytetradecanoyl)glucosamine => H+ + Lipid A Disaccharide + UDP in the cytosol. Lipid A disaccaride synthase (EC 2.4.1.182), encoded by WP_027458596.1.
- ATP + Lipid A Disaccharide => ADP + H+ + 2,3,2'3'-Tetrakis(beta-hydroxymyristoyl)-D-glucosaminyl-1,6-beta-D-glucosamine 1,4'-bisphosphate in the cytosol. Tetraacyldisaccharide 4'kinase (EC 2.7.1.130), encoded by WP_027459163.1.
- H2O + UDP-2,3-bis(3-hydroxytetradecanoyl)glucosamine => 2 H+ + 2,3-Bis(3-hydroxytetradecanoyl)-beta-D-glucosaminyl 1-phosphate + UMP in the cytosol. UDP-sugar hydrolase (EC 3.6.1.54), encoded by WP_035854325.1 or WP_035855658.1.
- KDO(2)-lipid IV(A) with laurate + Myristoyl-ACP (n-C14:0ACP) => Acyl carrier protein + KDO(2)-lipid (A) in the cytosol. Endotoxin Synthesis (myristoyl transferase) (EC 2.3.1.243), no gene assigned.
- ADP-L-glycero-D-manno-heptose + KDO(2)-lipid (A) => ADP + H+ + Heptosyl-kdo2-lipidA in the cytosol. Heptosyltransferase I (LPS core synthesis) (EC 2.4), encoded by WP_027457258.1.
- ADP-L-glycero-D-manno-heptose + Heptosyl-kdo2-lipidA => ADP + H+ + Heptosyl-heptosyl-kdo2-lipidA in the cytosol. Heptosyltransferase II (LPS core synthesis) (EC 2), encoded by WP_027459214.1 or WP_051452932.1.
- Heptosyl-heptosyl-kdo2-lipidA + UDPglucose => H+ + UDP + Glucosyl-heptosyl-heptosyl-kdo2-lipidA in the cytosol. Glucosyltransferase (LPS core synthesis) (glucosyl-(1->4Hep1)-heptosyl-(1->3)-heptosyl-(1->5)-kdo2-lipidA), encoded by WP_027457257.1.
- ADP-L-glycero-D-manno-heptose + Glucosyl-heptosyl-heptosyl-kdo2-lipidA => ADP + H+ + Heptosyl-glucosyl-heptosyl-heptosyl-kdo2-lipidA in the cytosol. Heptosyltransferase (LPS core synthesis) (heptosyl-(1->3Hep2)-glucosyl-(1->4Hep1)-heptosyl-(1->3)-heptosyl-(1->5)-kdo2-lipidA), no gene assigned.
- ATP [cytosol] + H2O [cytosol] + Heptosyl-glucosyl-heptosyl-heptosyl-kdo2-lipidA [cytosol] => ADP [cytosol] + H+ [cytosol] + Phosphate [cytosol] + Heptosyl-glucosyl-heptosyl-heptosyl-kdo2-lipidA [periplasm]. Geobacter metallireucens modelified lipid A transport via ABC system (periplasm), encoded by WP_027459177.1.
- Undecaprenyl phosphate-4-amino-4-deoxy-L-arabinose + Heptosyl-glucosyl-heptosyl-heptosyl-kdo2-lipidA => Undecaprenyl phosphate + 4-Amino-4-deoxy-L-arabinose modified core oligosaccharide lipid A (G. metallireducens, variant 1) in the periplasm. 4-amino-4-deoxy-L-arabinotransferase (LPS lipid A modification, periplasmic face of membrane)), encoded by WP_084019597.1.
- ATP [cytosol] + H2O [cytosol] + 4-Amino-4-deoxy-L-arabinose modified core oligosaccharide lipid A (G. metallireducens, variant 1) [periplasm] => ADP [cytosol] + H+ [cytosol] + Phosphate [cytosol] + 4-Amino-4-deoxy-L-arabinose modified core oligosaccharide lipid A (G. metallireducens, variant 1) [extracellular space]. G. metallireducens core lipid A transport via ABC system (periplasm to extracellular), no gene assigned.
- Undecaprenyl phosphate [periplasm] => Undecaprenyl phosphate [cytosol]. Undecaprenyl phosphate transport (cytoplasm to periplasm), no gene assigned.
- Undecaprenyl phosphate + UDPgalactose => UMP + Undecaprenyl-diphosphate-galactose in the cytosol. Galactosyltransferase LPS O antigen biosynthesis, no gene assigned.
- DTDP-L-rhamnose + Undecaprenyl-diphosphate-galactose => DTDP + H+ + Undecaprenyl-diphosphate-galactose-rhamnose in the cytosol. Rhamnosyl transferase LPS O antigen biosynthesis, no gene assigned.
- GDP-D-mannose + Undecaprenyl-diphosphate-galactose-rhamnose => GDP + H+ + Undecaprenyl-diphosphate-galactose-rhamnose-mannose in the cytosol. Mannosyl transferase LPS O antigen biosynthesis, no gene assigned.
- Undecaprenyl-diphosphate-galactose-rhamnose-mannose + CDP-abequose => CDP + H+ + Undecaprenyl diphosphate galactose-rhamnose-mannose-abequose in the cytosol. Abequosyl transferase LPS O antigen biosynthesis, no gene assigned.
- ATP [cytosol] + H2O [cytosol] + KDO(2)-lipid (A) [cytosol] => ADP [cytosol] + H+ [cytosol] + Phosphate [cytosol] + KDO(2)-lipid (A) [periplasm]. Lipid A transport via ABC system (periplasm), encoded by WP_027456823.1 or WP_027459177.1.
- KDO(2)-lipid (A) + Phosphatidylethanolamine (dihexadec-9enoyl, n-C16:1) => 1,2-Diacyl-sn-glycerol (dihexadec-9-enoyl, n-C16:1) + Phosphoethanolamine KDO(2)-lipid (A) in the periplasm. Phosphoethanolamine transferase (c-C16:1), encoded by WP_027456590.1.
- ATP [cytosol] + H2O [cytosol] + Phosphoethanolamine KDO(2)-lipid (A) [periplasm] => ADP [cytosol] + H+ [cytosol] + Phosphate [cytosol] + Phosphoethanolamine KDO(2)-lipid (A) [extracellular space]. Phosphoethanolamine lipid A transport via ABC system (periplasm to extracellular), no gene assigned.
- Phosphoethanolamine KDO(2)-lipid (A) [periplasm] => Phosphoethanolamine KDO(2)-lipid (A) [extracellular space]. Phosphoethanolamine lipid A transport via vector (periplasm to extracellular), no gene assigned.
- KDO(2)-lipid (A) + Phosphatidylethanolamine (dioctadec-11-enoyl, n-C18:1) => 1,2-Diacyl-sn-glycerol (dioctadec-11-enoyl, n-C18:1) + Phosphoethanolamine KDO(2)-lipid (A) in the periplasm. Phosphoethanolamine transferase (c-C16:1), encoded by WP_027456590.1.
- Sedoheptulose 7-phosphate => D-Glycero-D-manno-heptose 7-phosphate in the cytosol. Sedoheptulose 7-phosphate isomerase (EC 5.3.1.28), encoded by WP_027456563.1.
- ATP + D-Glycero-D-manno-heptose 7-phosphate => ADP + D-Glycero-D-manno-heptose 1,7-bisphosphate + H+ in the cytosol. D-glycero-D-manno-heptose 7-phosphate kinase, encoded by WP_027456535.1 or WP_027456577.1 or WP_035856123.1.
- D-Glycero-D-manno-heptose 1,7-bisphosphate + H2O => D-Glycero-D-manno-heptose 1-phosphate + Phosphate in the cytosol. D-glycero-D-manno-heptose 1,7-bisphosphate phosphatase, no gene assigned.
- ATP + D-Glycero-D-manno-heptose 1-phosphate + H+ => ADP-D-glycero-D-manno-heptose + Diphosphate in the cytosol. D-glycero-D-manno-hepose 1-phosphate adenyltransferase (EC 2.7.7.70), encoded by WP_027456535.1 or WP_027456577.1 or WP_035856123.1.
- ADP-D-glycero-D-manno-heptose => ADP-L-glycero-D-manno-heptose in the cytosol. ADP-D-glycero-D-manno-heptose epimerase (EC 5.1.3.20), encoded by WP_027458949.1.
- Nicotinamide adenine dinucleotide + UDP-D-glucuronate => CO2 + Nicotinamide adenine dinucleotide - reduced + UDP-4-keto-pyranose in the cytosol. UDP-glucuronate C-4'' decarboxylase (EC 1.1.1.305), no gene assigned.
- L-Glutamate + UDP-4-keto-pyranose <=> 2-Oxoglutarate + Uridine 5''-diphospho-{beta}-4-deoxy-4-amino-L-arabinose in the cytosol. UDP-4''-ketopentose:UDP-4-amino-4-deoxy-L-arabinose aminotransferase (EC 2.6.1.87), encoded by WP_027458964.1.
- Undecaprenyl phosphate-4-amino-4-deoxy-L-arabinose [cytosol] => Undecaprenyl phosphate-4-amino-4-deoxy-L-arabinose [periplasm]. Transport (cytoplasm to periplasm), no gene assigned.

Genes: WP_027458949.1, WP_027456793.1, WP_027456794.1, WP_027457257.1, WP_027459177.1, WP_027456535.1, WP_027456577.1, WP_035856123.1, WP_027457258.1, WP_027459214.1, WP_051452932.1, WP_027459161.1, WP_027457707.1, WP_027458553.1, WP_084019597.1, WP_027456823.1, WP_027458596.1, WP_027457259.1, WP_027456590.1, WP_027456563.1, WP_027459163.1, WP_027458599.1, WP_027458597.1, WP_027458475.1, WP_027458964.1, WP_027457660.1, WP_035854325.1, WP_035855658.1